Pathway: Biotin metabolism - Megasphaera elsdenii
KEGG pathway med00780
Organism: Megasphaera elsdenii (Prokaryotes > Bacteria > other Bacillota > Megasphaera)
The steps and any description are KEGG's general ones. This genome's genes are matched to them by orthology.
Class: Metabolism > Metabolism of cofactors and vitamins

[Pimeloyl-ACP biosynthesis, BioC-BioH pathway, malonyl-ACP => pimeloyl-ACP (module M00572, partly present)]
1) Malonyl-[acyl-carrier protein] => Malonyl-[acp] methyl ester. Reaction R09543. No gene is listed for this step.
2) Malonyl-[acp] methyl ester => 3-Ketoglutaryl-[acp] methyl ester. Malonyl-[acp] methyl ester + Malonyl-[acyl-carrier protein] <=> 3-Ketoglutaryl-[acp] methyl ester + CO2 + Acyl-carrier protein (R10115, EC 2.3.1.179). Catalysed by 3-oxoacyl-[acyl-carrier-protein] synthase II: MELS_0067.
3) 3-Ketoglutaryl-[acp] methyl ester => 3-Hydroxyglutaryl-[acp] methyl ester. 3-Ketoglutaryl-[acp] methyl ester + NADPH + H+ <=> 3-Hydroxyglutaryl-[acp] methyl ester + NADP+ (R10116, EC 1.1.1.100). Catalysed by 3-oxoacyl-[acyl-carrier protein] reductase: MELS_0070.
4) 3-Hydroxyglutaryl-[acp] methyl ester => Enoylglutaryl-[acp] methyl ester. 3-Hydroxyglutaryl-[acp] methyl ester <=> Enoylglutaryl-[acp] methyl ester + H2O (R10117, EC 4.2.1.59). Catalysed by 3-hydroxyacyl-[acyl-carrier-protein] dehydratase: MELS_0094.
5) Enoylglutaryl-[acp] methyl ester => Glutaryl-[acp] methyl ester. Reaction R10118. No gene is listed for this step.
6) Glutaryl-[acp] methyl ester => 3-Ketopimeloyl-[acp] methyl ester. Glutaryl-[acp] methyl ester + Malonyl-[acyl-carrier protein] <=> 3-Ketopimeloyl-[acp] methyl ester + CO2 + Acyl-carrier protein (R10119, EC 2.3.1.179). Catalysed by 3-oxoacyl-[acyl-carrier-protein] synthase II: MELS_0067.
7) 3-Ketopimeloyl-[acp] methyl ester => 3-Hydroxypimeloyl-[acp] methyl ester. 3-Ketopimeloyl-[acp] methyl ester + NADPH + H+ <=> 3-Hydroxypimeloyl-[acp] methyl ester + NADP+ (R10120, EC 1.1.1.100). Catalysed by 3-oxoacyl-[acyl-carrier protein] reductase: MELS_0070.
8) 3-Hydroxypimeloyl-[acp] methyl ester => Enoylpimeloyl-[acp] methyl ester. 3-Hydroxypimeloyl-[acp] methyl ester <=> Enoylpimeloyl-[acp] methyl ester + H2O (R10121, EC 4.2.1.59). Catalysed by 3-hydroxyacyl-[acyl-carrier-protein] dehydratase: MELS_0094.
9) Enoylpimeloyl-[acp] methyl ester => Pimeloyl-[acyl-carrier protein] methyl ester. Reaction R10122. No gene is listed for this step.
10) Pimeloyl-[acyl-carrier protein] methyl ester => Pimeloyl-[acyl-carrier protein]. Reaction R09725. No gene is listed for this step.

[Biotin biosynthesis, pimeloyl-ACP/CoA => biotin (module M00123, partly present)]
1) Pimeloyl-[acyl-carrier protein] => 8-Amino-7-oxononanoate. Reaction R10124. No gene is listed for this step.
2) New starting compound: Pimeloyl-CoA => 8-Amino-7-oxononanoate. Reaction R03210. No gene is listed for this step.
3) 8-Amino-7-oxononanoate => 7,8-Diaminononanoate. S-Adenosyl-L-methionine + 8-Amino-7-oxononanoate <=> S-Adenosyl-4-methylthio-2-oxobutanoate + 7,8-Diaminononanoate (R03231, EC 2.6.1.62). Catalysed by adenosylmethionine---8-amino-7-oxononanoate aminotransferase: MELS_0583.
4) 7,8-Diaminononanoate => Dethiobiotin. ATP + 7,8-Diaminononanoate + CO2 <=> ADP + Orthophosphate + Dethiobiotin (R03182, EC 6.3.3.3). Catalysed by dethiobiotin synthetase: MELS_0584.
5) Dethiobiotin => Biotin. Dethiobiotin + Sulfur donor + 2 S-Adenosyl-L-methionine + 2 e- + 2 H+ <=> Biotin + 2 L-Methionine + 2 5'-Deoxyadenosine (R01078, EC 2.8.1.6). Catalysed by biotin synthase: MELS_0220, MELS_1893.

[Further reactions]
* 8-Amino-7-(carboxyamino)nonanoate => Dethiobiotin. 8-Amino-7-(carboxyamino)nonanoate + ATP <=> Dethiobiotin + ADP + Orthophosphate (R12934, EC 6.3.3.3). Catalysed by dethiobiotin synthetase: MELS_0584.
* Biotin => Biotinyl-5'-AMP. ATP + Biotin <=> Diphosphate + Biotinyl-5'-AMP (R01074, EC 6.3.4.15). Catalysed by BirA family transcriptional regulator, biotin operon repressor / biotin---[acetyl-CoA-carboxylase] ligase: MELS_0137.
* Biotinyl-5'-AMP => Holo-[carboxylase]. Biotinyl-5'-AMP + Apo-[carboxylase] <=> AMP + Holo-[carboxylase] (R05145, EC 6.3.4.15). Catalysed by BirA family transcriptional regulator, biotin operon repressor / biotin---[acetyl-CoA-carboxylase] ligase: MELS_0137.
